Glycogen biosynthesis in Cinara cedri

Class: Glycan biosynthesis. Proteins placed by automatic annotation (unreviewed entries).

Member: glycogen(starch) synthase (EC 2.4.1.11). Genes: CINCED_3A017539 (A0A5E4MQ43)
  [(1->4)-alpha-D-glucosyl](n) + UDP-alpha-D-glucose = [(1->4)-alpha-D-glucosyl](n+1) + UDP + H(+) [RHEA:18549]
Member: UTP--glucose-1-phosphate uridylyltransferase (EC 2.7.7.9). Genes: CINCED_3A005302 (A0A5E4M1P7)
  alpha-D-glucose 1-phosphate + UTP + H(+) = UDP-alpha-D-glucose + diphosphate [RHEA:19889]
